Organism: Triticum dicoccoides

Inferred computationally, by protein orthology, from the curated rice pathway; names of forms and residue numbers follow that pathway's proteins.

Steps:

Step 1: a fatty acid+coenzyme A+ATP->a fatty acyl CoA+diphosphate+AMP
Equation: a fatty acid + CoA-SH + ATP → FACoA + PPi + AMP
Takes place in: cytosol
Enzyme or catalyst: Long-chain-fatty-acid--CoA ligase., long-chain fatty acid-CoA ligase activity (EC 6.2.1.3)
Where:
  a fatty acid = fatty acid
  CoA-SH = coenzyme A(4-)
  FACoA = fatty acyl-CoA(4-)
  Long-chain-fatty-acid--CoA ligase. = any of Homologues of Long-chain-fatty-acid--CoA ligase (LOC_OS12G07110.1), Homologues of Long-chain-fatty-acid--CoA ligase (LOC_OS05G25310.1)
  Homologues of Long-chain-fatty-acid--CoA ligase (LOC_OS12G07110.1) = any of LOC119308119, LOC119302309
  Homologues of Long-chain-fatty-acid--CoA ligase (LOC_OS05G25310.1) = any of TRIDC5AG027880, TRIDC5BG029230

Members (4): LOC119302309, LOC119308119, TRIDC5AG027880, TRIDC5BG029230

These steps make up the pathway: Acyl-CoA synthetase pathway
Plant Reactome R-TDI-1119623

Part of: Fatty acid and lipid metabolism